AGORA2 Aliivibrio fischeri MJ11: Reactions with no subsystem
Organism: Aliivibrio fischeri MJ11
21 reactions and 13 genes.

1. ATP synthase (four protons for one ATP), periplasmatic
   ADP [cytosol] + 4 H+ [periplasm] + phosphate [cytosol] → ATP [cytosol] + H2O [cytosol] + 3 H+ [cytosol]

2. cytochrome oxidase bd (ubiquinol-8: 2 protons), periplasmatic
   2 H+ [cytosol] + 0.5 O2 [cytosol] + Ubiquinol-8 [cytosol] → H2O [cytosol] + 2 H+ [periplasm] + Ubiquinone-8 [cytosol]

3. ferredoxin oxidoreductase, EC 1.18.1.2
   Reduced ferredoxin + NADP+ ⇌ Oxidized ferredoxin + H+ + NADPH  (cytosol)
   Genes: Aliivibrio_fischeri_MJ11__.RAST.CDS.1846

4. hydrogenase (ubiquinone-8: 2 protons), periplasmatic
   Hydrogen [cytosol] + 2 H+ [cytosol] + Ubiquinone-8 [cytosol] → 2 H+ [periplasm] + Ubiquinol-8 [cytosol]

5. NADH dehydrogenase (ubiquinone-8 ), EC 1.6.5.3
   H+ + NADH + Ubiquinone-8 → NAD+ + Ubiquinol-8  (cytosol)
   Genes: Aliivibrio_fischeri_MJ11__.RAST.CDS.1178 or Aliivibrio_fischeri_MJ11__.RAST.CDS.2406

6. Nitrate reductase (Ubiquinol-8), periplasmatic
   2 H+ [cytosol] + Nitrate [cytosol] + Ubiquinol-8 [cytosol] → H2O [cytosol] + 2 H+ [periplasm] + Nitrite [cytosol] + Ubiquinone-8 [cytosol]

7. nitrite Reductase (NADH), EC 1.7.1.15
   5 H+ + 3 NADH + Nitrite → 2 H2O + 3 NAD+ + Ammonium  (cytosol)
   Genes: unknown gene and Aliivibrio_fischeri_MJ11__.RAST.CDS.769 and Aliivibrio_fischeri_MJ11__.RAST.CDS.768

8. Nitrite reductase (NADP), EC 1.7.1.4
   5 H+ + 3 NADPH + Nitrite → 2 H2O + 3 NADP+ + Ammonium  (cytosol)
   Genes: Aliivibrio_fischeri_MJ11__.RAST.CDS.769 or Aliivibrio_fischeri_MJ11__.RAST.CDS.768

9. Cytochrome c nitrite reductase, EC 1.7.2.2
   6 Ferricytochrome c + 2 H2O + Ammonium ⇌ 6 Ferrocytochrome C + 8 H+ + Nitrite  (cytosol)
   Genes: Aliivibrio_fischeri_MJ11__.RAST.CDS.1610

10. cytochrome-c oxidase (2 protons), EC 1.9.3.1
   2 Ferrocytochrome C + 2 H+ + 0.5 O2 → 2 Ferricytochrome c + H2O  (cytosol)
   Genes: Aliivibrio_fischeri_MJ11__.RAST.CDS.1338 or Aliivibrio_fischeri_MJ11__.RAST.CDS.1337 or Aliivibrio_fischeri_MJ11__.RAST.CDS.1336 or Aliivibrio_fischeri_MJ11__.RAST.CDS.1335

11. cytochrome oxidase bd (menaquinol-8: 2 protons), periplasmatic
   2 H+ [cytosol] + Menaquinol 8 [cytosol] + 0.5 O2 [cytosol] → H2O [cytosol] + 2 H+ [periplasm] + Menaquinone 8 [cytosol]

12. NADH dehydrogenase (menaquinone-8 & 0 protons), EC 1.6.5.3
   H+ + Menaquinone 8 + NADH → Menaquinol 8 + NAD+  (cytosol)
   Genes: Aliivibrio_fischeri_MJ11__.RAST.CDS.2406 or Aliivibrio_fischeri_MJ11__.RAST.CDS.1178

13. Dimethyl sulfoxide reductase (Menaquinol 8), EC 1.8.5.3
   Dimethyl sulfoxide + Menaquinol 8 → Dimethyl sulfide + H2O + Menaquinone 8  (cytosol)
   Genes: Aliivibrio_fischeri_MJ11__.RAST.CDS.2713 and Aliivibrio_fischeri_MJ11__.RAST.CDS.2714 and Aliivibrio_fischeri_MJ11__.RAST.CDS.2712

14. bio1
   0.0030965 10-Formyltetrahydrofolate + 0.0030965 2-Demethylmenaquinone 8 + 0.0030965 5-Methyltetrahydrofolate + 0.0030965 acyl carrier protein + 0.025011 Peptidoglycan polymer (n subunits) + 0.0030965 Adenosylcobalamin + 0.42793 L-alanine + 0.0030965 S-Adenosyl-L-methionine + 0.2467 L-arginine + 0.20083 L-asparagine + 0.20083 L-aspartate + 40.1102 ATP + 0.0030965 calcium(2+) + 0.0030965 Chloride + 0.010648 cardiolipin (tetraoctadecanoyl, n-C18:0) + 0.010648 cardiolipin (14-methyl-hexadecanoyl, anteiso-C17) + 0.010648 cardiolipin (15-methyl-hexadecanoyl, iso-C17) + 0.0030965 CoA + 0.0030965 Co2+ + 0.025011 core oligosaccharide lipid A + 0.084104 CTP + 0.0030965 Cu2+ + 0.076147 L-cysteine + 0.019804 dATP + 0.012241 dCTP + 0.012241 dGTP + DNA replication + 0.02504 dTDP-L-rhamnose + 0.019804 dTTP + 0.0030965 FAD + 0.0030965 Fe2+ + 0.0030965 Fe3+ + 0.21909 L-glutamine + 0.21909 L-glutamate + 0.50987 Glycine + 0.0030965 Reduced glutathione + 0.13541 GTP + 35.5403 H2O + 0.079264 L-histidine + 0.2418 L-isoleucine + 0.0030965 potassium + 0.02504 KDO(2)-lipid IV(A) with laurate + 0.37539 L-leucine + 0.28544 L-lysine + 0.1278 L-methionine + 0.0030965 magnesium + 0.0030965 Mn2+ + 0.0030965 Menaquinone 8 + 0.0030965 NAD+ + 0.0030965 NADP+ + 0.010648 phosphatidylethanolamine (dioctadecanoyl, n-C18:0) + 0.010648 Phosphatidylethanolamine (14-methyl-hexadecanoyl, anteiso-C17) + 0.010648 Phosphatidylethanolamine (15-methyl-hexadecanoyl, iso-C17) + 0.010648 Phosphatidylglycerol (dioctadecanoyl, n-C18:0) + 0.010648 Phosphatidylglycerol (14-methyl-hexadecanoyl, anteiso-C17) + 0.010648 Phosphatidylglycerol (15-methyl-hexadecanoyl, iso-C17) + 0.15452 L-phenylalanine + 0.0030965 Protoheme + 0.18435 L-proline + Protein biosynthesis + 0.0030965 Putrescine + 0.0030965 Pyridoxal 5-phosphate + 0.0030965 Ubiquinone-8 + 0.0030965 Riboflavin + RNA transcription + 0.17946 L-serine + 0.0030965 Siroheme + 0.0030965 sulfate + 0.0030965 Spermidine + 0.0030965 5,6,7,8-Tetrahydrofolate + 0.0030965 Thiamine diphosphate + 0.21107 L-threonine + 0.047202 L-tryptophan + 0.12068 L-tyrosine + 0.025011 Undecaprenyl diphosphate + 0.090832 UTP + 0.35223 L-valine + 0.0030965 Zinc → 0.025011 Peptidoglycan polymer (n-1 subunits) + 40 ADP + 0.0030965 apoprotein + Produced biomass + 0.0030965 Cobinamide + 0.0030965 5,6-Dimethylbenzimidazole + 40 H+ + 39.9969 phosphate + 0.48461 Diphosphate  (cytosol)

15. Nitrate reductase (Menaquinol-8), periplasmatic
   2 H+ [cytosol] + Menaquinol 8 [cytosol] + Nitrate [cytosol] → H2O [cytosol] + 2 H+ [periplasm] + Menaquinone 8 [cytosol] + Nitrite [cytosol]

16. Trimethylamine N-oxide reductase (menaquinol 8), EC 1.6.6.9
   H+ + Menaquinol 8 + Trimethylamine N-oxide → H2O + Menaquinone 8 + trimethylamine  (cytosol)
   Genes: Aliivibrio_fischeri_MJ11__.RAST.CDS.2714 and Aliivibrio_fischeri_MJ11__.RAST.CDS.2712 and Aliivibrio_fischeri_MJ11__.RAST.CDS.2713

17. Trimethylamine N-oxide reductase menaquinol 8 (extracellular) irreversible, periplasmatic
   H+ [periplasm] + Menaquinol 8 [cytosol] + Trimethylamine N-oxide [periplasm] → H2O [periplasm] + Menaquinone 8 [cytosol] + trimethylamine [periplasm]

18. Trimethylamine N-oxide reductase demethylmenaquinol 8 (extracellular), periplasmatic
   2-Demethylmenaquinol 8 [cytosol] + H+ [periplasm] + Trimethylamine N-oxide [periplasm] ⇌ 2-Demethylmenaquinone 8 [cytosol] + H2O [periplasm] + trimethylamine [periplasm]

19. NADH dehydrogenase (demethylmenaquinone-8 & 0 protons), EC 1.6.5.3
   2-Demethylmenaquinone 8 + H+ + NADH → 2-Demethylmenaquinol 8 + NAD+  (cytosol)
   Genes: Aliivibrio_fischeri_MJ11__.RAST.CDS.1178 or Aliivibrio_fischeri_MJ11__.RAST.CDS.2406

20. Dimethyl sulfoxide reductase (Demethylmenaquinol 8), EC 1.8.5.3
   2-Demethylmenaquinol 8 + Dimethyl sulfoxide → 2-Demethylmenaquinone 8 + Dimethyl sulfide + H2O  (cytosol)
   Genes: Aliivibrio_fischeri_MJ11__.RAST.CDS.2712 and Aliivibrio_fischeri_MJ11__.RAST.CDS.2714 and Aliivibrio_fischeri_MJ11__.RAST.CDS.2713

21. Trimethylamine N-oxide reductase (demethylmenaquinol 8), EC 1.6.6.9
   2-Demethylmenaquinol 8 + H+ + Trimethylamine N-oxide → 2-Demethylmenaquinone 8 + H2O + trimethylamine  (cytosol)
   Genes: Aliivibrio_fischeri_MJ11__.RAST.CDS.2713 and Aliivibrio_fischeri_MJ11__.RAST.CDS.2714 and Aliivibrio_fischeri_MJ11__.RAST.CDS.2712